A KEGG organism pathway
Organism: Medicago truncatula (barrel medic) (Eukaryotes > Plants > Eudicots > Pea family)
The steps and any description are KEGG's general ones. This genome's genes are matched to them by orthology.

[Reaction sequence 1]
1) Sulfate <=> Adenylyl sulfate. ATP + Sulfate <=> Diphosphate + Adenylyl sulfate (R00529, EC 2.7.7.4). Catalysed by 3'-phosphoadenosine 5'-phosphosulfate synthase: 25485115, 25495488.
2) Adenylyl sulfate => Sulfite. AMP + Sulfite + Glutathione disulfide <=> Adenylyl sulfate + 2 Glutathione (R05717, EC 1.8.4.9). Catalysed by adenylyl-sulfate reductase (glutathione): 25486175.
3) Sulfite <=> Hydrogen sulfide. Hydrogen sulfide + 6 Oxidized ferredoxin + 3 H2O <=> Sulfite + 6 Reduced ferredoxin + 6 H+ (R00859, EC 1.8.7.1). Catalysed by sulfite reductase (ferredoxin): 25492872.

[Reaction sequence 2]
1) L-Serine => O-Acetyl-L-serine. L-Serine + Acetyl-CoA <=> O-Acetyl-L-serine + CoA (R00586, EC 2.3.1.30). Catalysed by serine O-acetyltransferase: 11409367, 11436677, 25489102, 25500751.
2) O-Acetyl-L-serine + Hydrogen sulfide => L-Cysteine. O-Acetyl-L-serine + Hydrogen sulfide <=> L-Cysteine + Acetate (R00897, EC 2.5.1.47). Catalysed by cysteine synthase: 11410728, 11410729, 11436130, 11441090, 11443458, 11445174, 11445175, 25484655, 25485205; L-3-cyanoalanine synthase/ cysteine synthase: 11436945.

[Further reactions]
* Adenylyl sulfate => 3'-Phosphoadenylyl sulfate. ATP + Adenylyl sulfate <=> ADP + 3'-Phosphoadenylyl sulfate (R00509, EC 2.7.1.25). Catalysed by adenylylsulfate kinase: 11407258, 11418757, 25498985; 3'-phosphoadenosine 5'-phosphosulfate synthase: 25485115, 25495488.
* Sulfate <=> Adenylyl sulfate. ADP + Sulfate <=> Orthophosphate + Adenylyl sulfate (R00530, EC 2.7.7.5). Catalysed by sulfate adenylyltransferase (ADP) / adenylylsulfatase: 25494526.
* Adenylyl sulfate => Sulfate. Adenylyl sulfate + H2O <=> AMP + Sulfate (R00531, EC 3.6.2.1). Catalysed by sulfate adenylyltransferase (ADP) / adenylylsulfatase: 25494526.
* 3'-Phosphoadenylyl sulfate => Adenylyl sulfate. 3'-Phosphoadenylyl sulfate + H2O <=> Adenylyl sulfate + Orthophosphate (R00508, EC 3.1.3.7). Catalysed by 3'(2'), 5'-bisphosphate nucleotidase: 11424246, 25485918, 25493224, 25502550; 3'(2'), 5'-bisphosphate nucleotidase / inositol polyphosphate 1-phosphatase: 25493415.
* Sulfite => Sulfate. Sulfite + Oxygen + H2O <=> Sulfate + Hydrogen peroxide (R00533, EC 1.8.3.1). Catalysed by sulfite oxidase: 25495738, 25497915.
* S-Sulfanylglutathione => Sulfite. S-Sulfanylglutathione + Oxygen + H2O <=> Glutathione + Sulfite (R08678, EC 1.13.11.18). Catalysed by sulfur dioxygenase: 25487120.
* Methanethiol => Hydrogen sulfide. Methanethiol + Oxygen + H2O <=> Hydrogen sulfide + Formaldehyde + Hydrogen peroxide (R01851, EC 1.8.3.4). Catalysed by methanethiol oxidase: 11436310.
* Thiosulfate => Sulfite. Thiosulfate + Cyanide ion <=> Sulfite + Thiocyanate (R01931, EC 2.8.1.1). Catalysed by thiosulfate/3-mercaptopyruvate sulfurtransferase: 25486951.

[Compounds on the reference map, across all species]
Acetate; Succinate; 3'-Phosphoadenylyl sulfate; Adenosine 3',5'-bisphosphate; Sulfate; L-Serine; Acetaldehyde; Sulfur; Sulfite; L-Cysteine; L-Homocysteine; Adenylyl sulfate; Taurine; L-Homoserine; Hydrogen sulfide; Thiosulfate; Methanethiol; Dimethyl sulfide; O-Acetyl-L-serine; O-Succinyl-L-homoserine; Trithionate; Tetrathionate; 2-(Methylthio)ethanesulfonate; S,S-Dimethyl-beta-propiothetin; 3-(Methylthio)propanoate; Dimethyl sulfone; Dimethyl sulfoxide; Methanesulfonic acid; Alkanesulfonate; S-Sulfanylglutathione; Polysulfide; 3-(Methylthio)propanoyl-CoA; 3-(Methylthio)acryloyl-CoA; Protein-trisulfide

Name of this pathway: Sulfur metabolism - Medicago truncatula (barrel medic)
KEGG pathway mtr00920
Class: Metabolism > Energy metabolism

Sulfur is an essential element for life and the metabolism of organic sulfur compounds plays an important role in the global sulfur cycle. Sulfur occurs in various oxidation states ranging from +6 in sulfate to -2 in sulfide (H2S). Sulfate reduction can occur in both an energy consuming assimilatory pathway and an energy producing dissimilatory pathway. The assimilatory pathway, which is found in a wide range of organisms, produces reduced sulfur compounds for the biosynthesis of S-containing amino acids and does not lead to direct excretion of sulfide. In the dissimilatory pathway, which is restricted to obligatory anaerobic bacterial and archaeal lineages, sulfate (or sulfur) is the terminal electron acceptor of the respiratory chain producing large quantities of inorganic sulfide. Both pathways start from the activation of sulfate by reaction with ATP to form adenylyl sulfate (APS). In the assimilatory pathway APS is converted to 3'-phosphoadenylyl sulfate (PAPS) and then reduced to sulfite, and sulfite is further reduced to sulfide by the assimilatory sulfite reductase. In the dissimilatory pathway APS is directly reduced to sulfite, and sulfite is further reduced to sulfide by the dissimilatory sulfite reductase. The capacity for oxidation of sulfur is quite widespread among bacteria and archaea, comprising phototrophs and chemolithoautotrophs. The SOX (sulfur-oxidation) system is a well-known sulfur oxidation pathway and is found in both photosynthetic and non-photosynthetic sulfur-oxidizing bacteria. Green sulfur bacteria and purple sulfur bacteria carry out anoxygenic photosynthesis with reduced sulfur compounds such as sulfide and elemental sulfur, as well as thiosulfate (in some species with the SOX system), as the electron donor for photoautotrophic growth. In some chemolithoautotrophic sulfur oxidizers (such as Thiobacillus denitrificans), it has been suggested that dissimilatory sulfur reduction enzymes operate in the reverse direction, forming a sulfur oxidation pathway from sulfite to APS and then to sulfate.

[Modules complete in this genome]
* Cysteine biosynthesis, serine => cysteine (M00021)
* Assimilatory sulfate reduction, plants, sulfate => H2S (M00987)

[Related pathways]
* Glycine, serine and threonine metabolism; Cysteine and methionine metabolism
